Cofactor and Prosthetic Group Biosynthesis in Streptomyces aurantiacus NRRL ISP 5412
Subsystem of EMBL GEMs Streptomyces aurantiacus NRRL ISP 5412, a genome-scale metabolic model of Streptomyces aurantiacus NRRL ISP 5412. It holds 124 reactions and 128 genes.
The model file names no subsystems; reactions are grouped by the subsystem or pathway that their identifiers have in BiGG, VMH, KEGG or MetaCyc, so a group may be only a fragment of its pathway.

1. 4-amino-4-deoxychorismate synthase (ADCS), EC 2.6.1.85
   Chorismate + L-Glutamine → 4-amino-4-deoxychorismate + L-Glutamate  (cytosol)
   Genes: WP_055517309.1 and WP_079103373.1

2. 4-aminobenzoate synthase (ADCL), EC 4.1.3.38
   4-amino-4-deoxychorismate → 4-Aminobenzoate + H+ + Pyruvate  (cytosol)
   Genes: WP_055519095.1

3. Dihydropteroate synthase (DHPS2), EC 2.5.1.15
   4-Aminobenzoate + 6-hydroxymethyl-dihydropterin pyrophosphate → Dihydropteroate + Diphosphate  (cytosol)
   Genes: WP_055507776.1 or WP_055512889.1 or WP_079103474.1

4. Dihydrofolate synthase (DHFS), EC 6.3.2.17
   ATP + Dihydropteroate + L-Glutamate → ADP + 7,8-Dihydrofolate + H+ + Phosphate  (cytosol)
   Genes: WP_055509963.1

5. Dihydrofolate reductase (DHFR), EC 1.5.1.3
   7,8-Dihydrofolate + H+ + NADPH ⇌ NADP+ + 5,6,7,8-Tetrahydrofolate  (cytosol)
   Genes: WP_055509064.1

6. 1-deoxy-D-xylulose 5-phosphate synthase (DXPS), EC 2.2.1.7
   Glyceraldehyde 3-phosphate + H+ + Pyruvate → CO2 + 1-deoxy-D-xylulose 5-phosphate  (cytosol)
   Genes: WP_055508908.1

7. 1-deoxy-D-xylulose reductoisomerase (DXPRIi), EC 1.1.1.267
   1-deoxy-D-xylulose 5-phosphate + H+ + NADPH → 2-C-methyl-D-erythritol 4-phosphate + NADP+  (cytosol)
   Genes: WP_055519100.1

8. 2-C-methyl-D-erythritol 4-phosphate cytidylyltransferase (MEPCT), EC 2.7.7.60
   2-C-methyl-D-erythritol 4-phosphate + CTP + H+ → 4-(cytidine 5'-diphospho)-2-C-methyl-D-erythritol + Diphosphate  (cytosol)
   Genes: WP_055507076.1

9. 4-(cytidine 5'-diphospho)-2-C-methyl-D-erythritol kinase (CDPMEK), EC 2.7.1.148
   4-(cytidine 5'-diphospho)-2-C-methyl-D-erythritol + ATP → 2-phospho-4-(cytidine 5'-diphospho)-2-C-methyl-D-erythritol + ADP + H+  (cytosol)

10. 2-C-methyl-D-erythritol 2,4-cyclodiphosphate synthase (MECDPS), EC 4.6.1.12
   2-phospho-4-(cytidine 5'-diphospho)-2-C-methyl-D-erythritol → 2-C-methyl-D-erythritol 2,4-cyclodiphosphate + CMP  (cytosol)
   Genes: WP_079103061.1

11. 2C-methyl-D-erythritol 2,4 cyclodiphosphate dehydratase (MECDPDH2)
   2-C-methyl-D-erythritol 2,4-cyclodiphosphate + NADH → 1-hydroxy-2-methyl-2-(E)-butenyl 4-diphosphate + H2O + NAD+  (cytosol)
   Genes: WP_055519103.1

12. 1-hydroxy-2-methyl-2-(E)-butenyl 4-diphosphate reductase (dmpp) (DMPPS), EC 1.17.1.2
   H+ + 1-hydroxy-2-methyl-2-(E)-butenyl 4-diphosphate + NADH → Dimethylallyl diphosphate + H2O + NAD+  (cytosol)
   Genes: WP_055513459.1 or WP_055518955.1

13. Dimethylallyltranstransferase (DMATT), EC 2.5.1.1
   Dimethylallyl diphosphate + Isopentenyl diphosphate → Geranyl diphosphate + Diphosphate  (cytosol)
   Genes: WP_055509225.1 or WP_079103225.1

14. Geranyltranstransferase (GRTT), EC 2.5.1.10
   Geranyl diphosphate + Isopentenyl diphosphate → Farnesyl diphosphate + Diphosphate  (cytosol)
   Genes: WP_055509225.1 or WP_055509559.1 or WP_055516988.1

15. Octaprenyl pyrophosphate synthase (OCTDPS), EC 2.5.1.90
   Farnesyl diphosphate + 5 Isopentenyl diphosphate → All-trans-Octaprenyl diphosphate + 5 Diphosphate  (cytosol)
   Genes: WP_055509225.1

16. 1,4-dihydroxy-2-naphthoate octaprenyltransferase (DHNAOT4), EC 2.5.1.74
   1,4-Dihydroxy-2-naphthoate + H+ + All-trans-Octaprenyl diphosphate → 2-Demethylmenaquinol 8 + CO2 + Diphosphate  (cytosol)
   Genes: WP_055515118.1 and WP_079103698.1

17. S-adenosylmethione:2-demthylmenaquinole methyltransferase (menaquinone 8) (AMMQLT8), EC 2.1.1.163
   2-Demethylmenaquinol 8 + S-Adenosyl-L-methionine → S-Adenosyl-L-homocysteine + H+ + Menaquinol 8  (cytosol)
   Genes: WP_055512137.1 or WP_055512185.1

18. Isopentenyl-diphosphate D-isomerase (IPDDI), EC 5.3.3.2
   Isopentenyl diphosphate ⇌ Dimethylallyl diphosphate  (cytosol)
   Genes: WP_055508287.1 or WP_055509540.1

19. 1-hydroxy-2-methyl-2-(E)-butenyl 4-diphosphate reductase (ipdp) (IPDPS), EC 1.17.1.2
   H+ + 1-hydroxy-2-methyl-2-(E)-butenyl 4-diphosphate + NADH → H2O + Isopentenyl diphosphate + NAD+  (cytosol)
   Genes: WP_055513459.1 or WP_055518955.1

20. Pyridoxine 5'-phosphate synthase (PDX5PS)
   1-deoxy-D-xylulose 5-phosphate + NAD+ + O-Phospho-4-hydroxy-L-threonine → CO2 + H+ + 2 H2O + NADH + Pyridoxine 5'-phosphate + Phosphate  (cytosol)

21. Pyridoxine 5'-phosphate oxidase (PDX5POi), EC 1.4.3.5
   O2 + Pyridoxine 5'-phosphate → Hydrogen peroxide + Pyridoxal 5'-phosphate  (cytosol)
   Genes: WP_055511235.1 or WP_055512188.1

22. D-alanine transaminase (ALATA_D2)
   D-Alanine + Pyridoxal 5'-phosphate → Pyridoxamine 5'-phosphate + Pyruvate  (cytosol)
   Genes: WP_055512469.1 or WP_079104070.1

23. Hypothetical enyme (HYPOE), EC 3.1.3.74
   H2O + Pyridoxamine 5'-phosphate → Phosphate + Pyridoxamine  (cytosol)
   Genes: WP_055516879.1

24. Pyridoxamine 5'-phosphate oxidase (PYAM5PO), EC 1.4.3.5
   H2O + O2 + Pyridoxamine 5'-phosphate → Hydrogen peroxide + Ammonium + Pyridoxal 5'-phosphate  (cytosol)
   Genes: WP_055512188.1

25. Alanine transaminase (ALATA_L2)
   L-Alanine + Pyridoxal 5'-phosphate → Pyridoxamine 5'-phosphate + Pyruvate  (cytosol)
   Genes: WP_055512469.1 or WP_079104070.1

26. Pyridoxal 5-phosphate phosphatase (PYDXPP), EC 3.1.3.74
   H2O + Pyridoxal 5'-phosphate → Phosphate + Pyridoxal  (cytosol)
   Genes: WP_055512979.1 or WP_055516879.1

27. Pyridoxal kinase (PYDXK), EC 2.7.1.35
   ATP + Pyridoxal → ADP + H+ + Pyridoxal 5'-phosphate  (cytosol)

28. Pyridoxine 5-phosphate phosphatase (PDXPP), EC 3.1.3.74
   H2O + Pyridoxine 5'-phosphate → Phosphate + Pyridoxine  (cytosol)
   Genes: WP_055512979.1 or WP_055516879.1

29. Thiazole phosphate synthesis (THZPSN)
   ATP + L-Cysteine + 1-deoxy-D-xylulose 5-phosphate + L-Tyrosine → 4-Methyl-5-(2-phosphoethyl)-thiazole + L-Alanine + AMP + CO2 + H+ + H2O + Diphosphate + 4-Hydroxy-benzyl alcohol  (cytosol)
   Genes: WP_055513488.1 or WP_079103571.1

30. Thiamine-phosphate diphosphorylase (TMPPP), EC 2.5.1.3
   2-Methyl-4-amino-5-hydroxymethylpyrimidine diphosphate + 4-Methyl-5-(2-phosphoethyl)-thiazole + H+ → Diphosphate + Thiamin monophosphate  (cytosol)
   Genes: WP_055513482.1 or WP_055517849.1

31. Thiamine-phosphate kinase (TMPK), EC 2.7.4.16
   ATP + Thiamin monophosphate → ADP + Thiamine diphosphate  (cytosol)
   Genes: WP_055517840.1

32. Gamma-glutamylcysteine synthetase (GLUCYS), EC 6.3.2.2
   ATP + L-Cysteine + L-Glutamate → ADP + Gamma-L-Glutamyl-L-cysteine + H+ + Phosphate  (cytosol)
   Genes: WP_055511356.1

33. Glutathione synthetase (GTHS), EC 6.3.2.3
   ATP + Gamma-L-Glutamyl-L-cysteine + Glycine → ADP + Reduced glutathione + H+ + Phosphate  (cytosol)

34. Formaldehyde glutathione ligase (spontaneous) (FALGTHLs), EC 4.4.1.22
   Formaldehyde + Reduced glutathione ⇌ Hydroxymethylglutathione  (cytosol)
   Genes: none (spontaneous)

35. Formaldehyde dehydrogenase (FALDH2), EC 1.1.1, 1.1.1.284
   Hydroxymethylglutathione + NAD+ ⇌ S-Formylglutathione + H+ + NADH  (cytosol)
   Genes: WP_055507967.1 or WP_055520235.1

36. S-Formylglutathione hydralase (SFGTHi), EC 3.1.2.12
   S-Formylglutathione + H2O → Formate + Reduced glutathione + H+  (cytosol)

37. Glutathione oxidoreductase (GTHOr), EC 1.8.1.7
   Oxidized glutathione + H+ + NADPH ⇌ 2 Reduced glutathione + NADP+  (cytosol)
   Genes: WP_055513089.1

38. Glutamyl-tRNA synthetase (GLUTRS), EC 6.1.1.24
   ATP + L-Glutamate + TRNA (Glu) → AMP + L-Glutamyl-tRNA(Glu) + Diphosphate  (cytosol)

39. Glutamyl-tRNA reductase (GLUTRR), EC 1.2.1.70
   L-Glutamyl-tRNA(Glu) + H+ + NADPH → L-Glutamate 1-semialdehyde + NADP+ + TRNA (Glu)  (cytosol)
   Genes: WP_055518762.1

40. Glutamate-1-semialdehyde aminotransferase (G1SAT), EC 5.4.3.8
   L-Glutamate 1-semialdehyde ⇌ 5-Amino-4-oxopentanoate  (cytosol)
   Genes: WP_055507265.1 or WP_079103834.1

41. Porphobilinogen synthase (PPBNGS), EC 4.2.1.24
   2 5-Amino-4-oxopentanoate → H+ + 2 H2O + Porphobilinogen  (cytosol)
   Genes: WP_055518769.1

42. Hydroxymethylbilane synthase (HMBS), EC 4.3.1.8
   H2O + 4 Porphobilinogen → Hydroxymethylbilane + 4 Ammonium  (cytosol)
   Genes: WP_055510717.1 or WP_055518764.1

43. Uroporphyrinogen-III synthase (UPP3S), EC 4.2.1.75
   Hydroxymethylbilane → H2O + Uroporphyrinogen III  (cytosol)
   Genes: WP_055518766.1 or WP_079103606.1

44. Uroporphyrinogen methyltransferase (UPP3MT), EC 2.1.1.107
   2 S-Adenosyl-L-methionine + Uroporphyrinogen III → 2 S-Adenosyl-L-homocysteine + Dihydrosirohydrochlorin + H+  (cytosol)
   Genes: WP_055511049.1

45. Sirohydrochlorin dehydrogenase (NAD) (SHCHD2), EC 1.3.1.76
   Dihydrosirohydrochlorin + NAD+ → H+ + NADH + Sirohydrochlorin  (cytosol)
   Genes: WP_055511049.1

46. Sirohydrochlorin ferrochelatase (SHCHF), EC 4.99.1.4
   Fe2+ + Sirohydrochlorin → 3 H+ + Siroheme  (cytosol)
   Genes: WP_055511049.1

47. SHCHD3
   Dihydrosirohydrochlorin + NAD+ → H+ + NADH + Sirohydrochlorin 2  (cytosol)
   Genes: WP_055511049.1

48. Uroporphyrinogen decarboxylase (uroporphyrinogen III) (UPPDC1), EC 4.1.1.37
   4 H+ + Uroporphyrinogen III → 4 CO2 + Coproporphyrinogen III  (cytosol)
   Genes: WP_055514179.1

49. Coproporphyrinogen oxidase (O2 required) (CPPPGO), EC 1.3.3.3
   Coproporphyrinogen III + 2 H+ + O2 → 2 CO2 + 2 H2O + Protoporphyrinogen IX  (cytosol)
   Genes: WP_055513650.1 or WP_055520122.1

50. Protoporphyrinogen oxidase (aerobic) (PPPGO), EC 1.3.3.4
   1.5 O2 + Protoporphyrinogen IX → 3 H2O + Protoporphyrin  (cytosol)
   Genes: WP_055510604.1 or WP_055518841.1

51. Ferrochelatase (FCLT), EC 4.99.1.1
   Fe2+ + Protoporphyrin → 2 H+ + Protoheme  (cytosol)
   Genes: WP_055507345.1

52. Oxygen Independent coproporphyrinogen-III oxidase (CPPPGO2), EC 1.3.99.22
   2 S-Adenosyl-L-methionine + Coproporphyrinogen III → 2 CO2 + 2 5'-Deoxyadenosine + 2 L-Methionine + Protoporphyrinogen IX  (cytosol)
   Genes: WP_055513650.1

53. 5'-deoxyadenosine nuclosidase (5DOAN)
   5'-Deoxyadenosine + H2O → 5'-deoxyribose + Adenine  (cytosol)

54. O-Phospho-4-hydroxy-L-threonine:2-oxoglutarate aminotransferase (OHPBAT), EC 2.6.1.52
   L-Glutamate + 2-Oxo-3-hydroxy-4-phosphobutanoate ⇌ 2-Oxoglutarate + O-Phospho-4-hydroxy-L-threonine  (cytosol)
   Genes: WP_055508558.1

55. 4-Hydroxy-L-threonine synthase (4HTHRS), EC 4.2.3.1
   H2O + O-Phospho-4-hydroxy-L-threonine → 4-Hydroxy-L-threonine + Phosphate  (cytosol)
   Genes: WP_055518628.1

56. 4-Hydroxy-L-threonine kinase (4HTHRK), EC 2.7.1
   4-Hydroxy-L-threonine + ATP → ADP + H+ + O-Phospho-4-hydroxy-L-threonine  (cytosol)

57. S-adenosylmethione:2-demethylmenaquinone methyltransferase (AMMQT8_2)
   2-Demethylmenaquinone 8 + S-Adenosyl-L-methionine → S-Adenosyl-L-homocysteine + H+ + Menaquinone 8  (cytosol)
   Genes: WP_055508505.1 or WP_055512137.1 or WP_055517451.1

58. 4-amino-2-methyl-5-phosphomethylpyrimidine synthetase (AMPMS)
   5-amino-1-(5-phospho-D-ribosyl)imidazole + H2O → 4-Amino-2-methyl-5-phosphomethylpyrimidine + 2 Formate + 4 H+  (cytosol)
   Genes: WP_079103509.1

59. Phosphomethylpyrimidine kinase (PMPK), EC 2.7.4.7
   4-Amino-2-methyl-5-phosphomethylpyrimidine + ATP → 2-Methyl-4-amino-5-hydroxymethylpyrimidine diphosphate + ADP  (cytosol)
   Genes: WP_055517849.1

60. 4-amino-2-methyl-5-phosphomethylpyrimidine synthetase (AMPMS2)
   5-amino-1-(5-phospho-D-ribosyl)imidazole + H2O + NAD+ → 4-Amino-2-methyl-5-phosphomethylpyrimidine + 2 Formate + 3 H+ + NADH  (cytosol)
   Genes: WP_079103509.1

61. 5-amino-6-(5-phosphoribosylamino)uracil reductase (APRAUR), EC 1.1.1.193
   5-Amino-6-(5'-phosphoribosylamino)uracil + H+ + NADPH → 5-Amino-6-(5'-phosphoribitylamino)uracil + NADP+  (cytosol)
   Genes: WP_063792907.1

62. Pyrimidine phosphatase (PMDPHT), EC 3.1.3.-
   5-Amino-6-(5'-phosphoribitylamino)uracil + H2O → 4-(1-D-Ribitylamino)-5-aminouracil + Phosphate  (cytosol)

63. Riboflavin synthase (RBFSa), EC 2.5.1.78
   4-(1-D-Ribitylamino)-5-aminouracil + 3,4-dihydroxy-2-butanone 4-phosphate → 6,7-Dimethyl-8-(1-D-ribityl)lumazine + 2 H2O + Phosphate  (cytosol)
   Genes: WP_055517738.1 and WP_055517743.1

64. Riboflavin synthase (RBFSb), EC 2.5.1.9
   2 6,7-Dimethyl-8-(1-D-ribityl)lumazine → 4-(1-D-Ribitylamino)-5-aminouracil + Riboflavin  (cytosol)
   Genes: WP_055517738.1 and WP_055517743.1

65. Riboflavin kinase (RBFK), EC 2.7.1.26
   ATP + Riboflavin → ADP + FMN + H+  (cytosol)
   Genes: WP_055513076.1

66. FMN adenylyltransferase (FMNAT), EC 2.7.7.2
   ATP + FMN + H+ → FAD + Diphosphate  (cytosol)

67. FMN reductase (FMNRx), EC 1.5.1.42
   FMN + H+ + NADH → Reduced FMN + NAD+  (cytosol)
   Genes: WP_055508885.1 or WP_055511209.1 or WP_055514020.1 or WP_055520310.1

68. FMN reductase (FMNRx2), EC 1.5.1.39
   FMN + H+ + NADPH → Reduced FMN + NADP+  (cytosol)
   Genes: WP_055508885.1 or WP_055514020.1 or WP_055520310.1

69. Aspartate 1-decarboxylase (ASP1DC), EC 4.1.1.15
   L-Aspartate + H+ → Beta-Alanine + CO2  (cytosol)
   Genes: WP_055513091.1 or WP_055516507.1

70. Pantothenate synthase (PANTS), EC 6.3.2.1
   Beta-Alanine + ATP + (R)-Pantoate → AMP + H+ + (R)-Pantothenate + Diphosphate  (cytosol)
   Genes: WP_055519716.1 or WP_055519806.1

71. Pantothenate kinase (PNTK), EC 2.7.1.33
   ATP + (R)-Pantothenate → D-4'-Phosphopantothenate + ADP + H+  (cytosol)
   Genes: WP_055514683.1 or WP_055519705.1

72. Phosphopantothenate-cysteine ligase (PPNCL2), EC 6.3.2.5
   D-4'-Phosphopantothenate + CTP + L-Cysteine → N-((R)-4-Phosphopantothenoyl)-L-cysteine + CMP + H+ + Diphosphate  (cytosol)
   Genes: WP_055508395.1 or WP_055513042.1 or WP_079103270.1

73. Phosphopantothenoylcysteine decarboxylase (PPCDC), EC 4.1.1.36
   N-((R)-4-Phosphopantothenoyl)-L-cysteine + H+ → CO2 + Pantetheine 4'-phosphate  (cytosol)
   Genes: WP_055508395.1 or WP_055513042.1 or WP_055514237.1 or WP_079103270.1

74. Pantetheine-phosphate adenylyltransferase (PTPATi), EC 2.7.7.3
   ATP + H+ + Pantetheine 4'-phosphate → Dephospho-CoA + Diphosphate  (cytosol)
   Genes: WP_063792891.1

75. Dephospho-CoA kinase (DPCOAK), EC 2.7.1.24
   ATP + Dephospho-CoA → ADP + CoA + H+  (cytosol)
   Genes: WP_055513463.1

76. L-aspartate oxidase (ASPO5), EC 1.5.99
   L-Aspartate + Fumarate → H+ + Iminoaspartate + Succinate  (cytosol)
   Genes: WP_055519709.1

77. Quinolinate synthase (QULNS), EC 2.5.1.72
   Dihydroxyacetone phosphate + Iminoaspartate → 2 H2O + Phosphate + Quinolinate  (cytosol)
   Genes: WP_055518859.1

78. Nicotinate-nucleotide diphosphorylase (carboxylating) (NNDPR), EC 2.4.2.19
   2 H+ + 5-Phospho-alpha-D-ribose 1-diphosphate + Quinolinate → CO2 + Nicotinate D-ribonucleotide + Diphosphate  (cytosol)
   Genes: WP_055519707.1

79. Biotin synthase (BTS3r), EC 2.8.1.6
   Dethiobiotin + 2 Sulfur ⇌ Biotin + Hydrogen sulfide  (cytosol)
   Genes: WP_055513716.1

80. Cobinamide adenyltransferase (CBIAT), EC 2.5.1.17
   ATP + Cobinamide + H+ ⇌ Adenosyl cobinamide + Inorganic triphosphate  (cytosol)
   Genes: WP_055517580.1

81. Cob(I)alamin adenosyltransferase (CBLAT), EC 2.5.1.17
   ATP + Cob(I)alamin + H+ ⇌ Adenosylcobalamin + Inorganic triphosphate  (cytosol)
   Genes: WP_055517580.1

82. Cobinamide adenyltransferase (CBIAT_DELETE)
   ATP + Cobinamide + H2O → Adenosyl cobinamide + Phosphate + Diphosphate  (cytosol)

83. Cob(I)alamin adenosyltransferase (CBLAT_DELETE), EC 2.5.1.17
   ATP + Cob(I)alamin + H2O → Adenosylcobalamin + Phosphate + Diphosphate  (cytosol)

84. Cyclic pyranopterin monophosphate synthase (CPMPS), EC 4.1.99.18
   GTP + H2O → Cyclic pyranopterin monophosphate + Diphosphate  (cytosol)
   Genes: WP_055515143.1 and WP_079103683.1

85. Molybdopterin synthase (MPTS)
   Cyclic pyranopterin monophosphate + Cu2+ + 2 MoaD Protein with thiocarboxylate → 5 H+ + 2 MoaD Protein with carboxylate + Molybdopterin  (cytosol)

86. Molybdopterin synthase sulfurylase (MPTSS)
   ATP + H+ + MoaD Protein with carboxylate → MoaD Protein with bound AMP + Diphosphate  (cytosol)

87. MoaD sulfuration (nadh, assumed) (MOADSUx)
   IscS with bound sulfur + MoaD Protein with bound AMP + NADH → AMP + IscS sulfur acceptor protein + MoaD Protein with thiocarboxylate + NAD+  (cytosol)

88. ISC Cysteine desulfuration (ICYSDS)
   L-Cysteine + IscS sulfur acceptor protein → L-Alanine + IscS with bound sulfur  (cytosol)
   Genes: WP_055507611.1

89. Molybdopterin adenylyltransferase (MPTAT), EC 2.7.7.75
   ATP + H+ + Molybdopterin → Adenylated molybdopterin + Diphosphate  (cytosol)
   Genes: WP_079103700.1

90. Bis-molybdenum cofactor synthase (BMOCOS)
   Molybdenum cofactor + Adenylated molybdopterin → AMP + Bis-molybdenum cofactor + Cu2+  (cytosol)
   Genes: WP_055515141.1

91. Bis-molybdopterin guanine dinucleotide synthase (single GDP) (BMOGDS1)
   Bis-molybdenum cofactor + GTP + H+ → Bis-molybdopterin mono-guanine dinucleotide + Diphosphate  (cytosol)
   Genes: WP_055515451.1

92. Bis-molybdopterin guanine dinucleotide synthase (BMOGDS2)
   Bis-molybdopterin mono-guanine dinucleotide + GTP + H+ → Bis-molybdopterin guanine dinucleotide + Diphosphate  (cytosol)
   Genes: WP_055515451.1

93. Molybdenum cofactor synthase (MOCOS)
   2 H+ + Molybdate + Adenylated molybdopterin → AMP + Cu2+ + H2O + Molybdenum cofactor  (cytosol)
   Genes: WP_055515141.1

94. 3,4-Dihydroxy-2-butanone-4-phosphate synthase (DB4PS), EC 4.1.99.12
   D-Ribulose 5-phosphate → 3,4-dihydroxy-2-butanone 4-phosphate + Formate + H+  (cytosol)
   Genes: WP_055517739.1

95. Erythrose 4-phosphate dehydrogenase (E4PD), EC 1.2.1.72
   D-Erythrose 4-phosphate + H2O + NAD+ ⇌ 4-Phospho-D-erythronate + 2 H+ + NADH  (cytosol)
   Genes: WP_055511122.1

96. Erythronate 4-phosphate (4per) dehydrogenase (PERD), EC 1.1.1.290
   4-Phospho-D-erythronate + NAD+ ⇌ H+ + NADH + 2-Oxo-3-hydroxy-4-phosphobutanoate  (cytosol)
   Genes: WP_055515549.1

97. FAD reductase (FADRx), EC 1.5.1.45
   FAD + H+ + NADH → FADH2 + NAD+  (cytosol)
   Genes: WP_055514744.1

98. GDP diphosphokinase (GDPDPK), EC 2.7.6.5
   ATP + GDP → AMP + H+ + Guanosine 3',5'-bis(diphosphate)  (cytosol)

99. Guanosine-3',5'-bis(diphosphate) 3'-diphosphatase (PPGPPDP), EC 3.1.7.2
   H2O + Guanosine 3',5'-bis(diphosphate) → GDP + Diphosphate  (cytosol)
   Genes: WP_055515899.1

100. GTP cyclohydrolase I (GTPCI), EC 3.5.4.16
   GTP + H2O → 2-Amino-4-hydroxy-6-(erythro-1,2,3-trihydroxypropyl)dihydropteridine triphosphate + Formate + H+  (cytosol)
   Genes: WP_055512332.1

101. Dihydroneopterin triphosphate pyrophosphatase (DNTPPA), EC 3.6.1.67
   2-Amino-4-hydroxy-6-(erythro-1,2,3-trihydroxypropyl)dihydropteridine triphosphate + H2O → Dihydroneopterin monophosphate + H+ + Diphosphate  (cytosol)
   Genes: WP_055511948.1 or WP_079103193.1

102. Dihydroneopterin monophosphate dephosphorylase (DNMPPA), EC 3.6.1.-
   Dihydroneopterin monophosphate + H2O → Dihydroneopterin + Phosphate  (cytosol)
   Genes: WP_055515735.1 or WP_079103193.1

103. Dihydroneopterin aldolase reversible (DHNPA2r), EC 4.1.2.25
   Dihydroneopterin ⇌ 6-hydroxymethyl dihydropterin + Glycolaldehyde  (cytosol)
   Genes: WP_055512324.1

104. 6-hydroxymethyl-dihydropterin pyrophosphokinase (HPPK2), EC 2.7.6.3
   6-hydroxymethyl dihydropterin + ATP → 6-hydroxymethyl-dihydropterin pyrophosphate + AMP + H+  (cytosol)
   Genes: WP_055512326.1

105. GTP diphosphokinase (GTPDPK), EC 2.7.6.5
   ATP + GTP → AMP + Guanosine 3'-diphosphate 5'-triphosphate + H+  (cytosol)
   Genes: WP_063792946.1 or WP_079103685.1

106. Guanosine 3'-diphosphate 5'-triphosphate 3'-diphosphatase (GDPTPDP), EC 3.1.7.2
   Guanosine 3'-diphosphate 5'-triphosphate + H2O → GTP + Diphosphate  (cytosol)
   Genes: WP_055515899.1

107. Hydroxymethylpyrimidine kinase (ATP) (HMPK1), EC 2.7.1.49
   4-Amino-5-hydroxymethyl-2-methylpyrimidine + ATP → 4-Amino-2-methyl-5-phosphomethylpyrimidine + ADP + H+  (cytosol)
   Genes: WP_055517849.1

108. Isochorismate synthase (ICHORS), EC 5.4.4.2
   Chorismate ⇌ Isochorismate  (cytosol)
   Genes: WP_055519550.1

109. Isochorismatase (ICHORT), EC 3.3.2.1
   H2O + Isochorismate → 2,3-Dihydro-2,3-dihydroxybenzoate + Pyruvate  (cytosol)
   Genes: WP_055507559.1 or WP_079103110.1

110. 2,3-dihydro-2,3-dihydroxybenzoate dehydrogenase (DHBD), EC 1.3.1.28
   2,3-Dihydro-2,3-dihydroxybenzoate + NAD+ ⇌ 2,3-Dihydroxybenzoate + H+ + NADH  (cytosol)
   Genes: WP_055507557.1 or WP_055512986.1

111. 2,3-dihydroxybenzoate adenylate synthase (DHBS), EC 2.7.7.58
   2,3-Dihydroxybenzoate + ATP + H+ → (2,3-Dihydroxybenzoyl)adenylate + Diphosphate  (cytosol)
   Genes: WP_055508739.1 or WP_055509481.1

112. Enterochelin synthase (ENTCS)
   3 (2,3-Dihydroxybenzoyl)adenylate + 3 L-seryl-AMP → 6 AMP + Enterochelin + 9 H+  (cytosol)
   Genes: WP_055513554.1

113. 2,3-dihydroxybenzoate adenylate synthase (DHBSr), EC 2.7.7.58
   2,3-Dihydroxybenzoate + ATP → (2,3-Dihydroxybenzoyl)adenylate + Diphosphate  (cytosol)
   Genes: WP_055509481.1

114. 3-methyl-2-oxobutanoate hydroxymethyltransferase (MOHMT), EC 2.1.2.11
   3-Methyl-2-oxobutanoate + H2O + 5,10-Methylenetetrahydrofolate → 2-Dehydropantoate + 5,6,7,8-Tetrahydrofolate  (cytosol)
   Genes: WP_055516252.1

115. 2-dehydropantoate 2-reductase (DPR), EC 1.1.1.169
   2-Dehydropantoate + H+ + NADPH → NADP+ + (R)-Pantoate  (cytosol)
   Genes: WP_055509011.1 or WP_055512081.1 or WP_055518709.1

116. NAD diphosphatase (NADDP), EC 3.6.1.9
   H2O + NAD+ → AMP + 2 H+ + NMN  (cytosol)
   Genes: WP_055507634.1 or WP_079103051.1

117. NMN nucleosidase (NMNN), EC 3.2.2.14
   H2O + NMN → H+ + Nicotinamide + Alpha-D-Ribose 5-phosphate  (cytosol)

118. Nicotinamidase (NNAM), EC 3.5.1.19
   H2O + Nicotinamide → Nicotinate + Ammonium  (cytosol)
   Genes: WP_055507804.1 or WP_055511063.1 or WP_055516206.1 or WP_055518792.1

119. NAD kinase (NADK), EC 2.7.1.23
   ATP + NAD+ → ADP + H+ + NADP+  (cytosol)
   Genes: WP_055511026.1

120. NAD synthase (nh3) (NADS1), EC 6.3.1.5
   ATP + Deamino-NAD+ + Ammonium → AMP + H+ + NAD+ + Diphosphate  (cytosol)
   Genes: WP_055516261.1

121. Ribosylnicotinamide kinase (RNMK), EC 2.7.1.22
   ATP + N Ribosylnicotinamide C11H15N2O5 → ADP + H+ + NMN  (cytosol)
   Genes: WP_055517172.1

122. (L-seryl)adenylate synthase (SERASr)
   ATP + H+ + L-Serine ⇌ Diphosphate + L-seryl-AMP  (cytosol)
   Genes: WP_055507915.1

123. O-succinylbenzoate-CoA synthase (SUCBZS), EC 4.2.1.113
   2-Succinyl-6-hydroxy-2,4-cyclohexadiene-1-carboxylate → H2O + O-Succinylbenzoate  (cytosol)
   Genes: WP_055511150.1

124. O-succinylbenzoate-CoA ligase (SUCBZL), EC 6.2.1.26
   ATP + CoA + O-Succinylbenzoate → AMP + Diphosphate + O-Succinylbenzoyl-CoA  (cytosol)
   Genes: WP_055515238.1